Arginine and proline metabolism in Lachnoclostridium phytofermentans ISDg
Subsystem of EMBL GEMs Lachnoclostridium phytofermentans ISDg, a genome-scale metabolic model of Lachnoclostridium phytofermentans ISDg. It holds 31 reactions and 21 genes.
The model file names no subsystems; reactions are grouped by the subsystem or pathway that their identifiers have in BiGG, VMH, KEGG or MetaCyc, so a group may be only a fragment of its pathway.

1. Acetylornithine deacetylase (ACODA), EC 3.5.1.16
   N2-Acetyl-L-ornithine + H2O → Acetate + Ornithine  (cytosol)
   Genes: WP_012201610.1

2. Ornithine carbamoyltransferase (OCBT), EC 2.1.3.3
   Carbamoyl phosphate + Ornithine ⇌ L-Citrulline + H+ + Phosphate  (cytosol)
   Genes: WP_012198451.1

3. Argininosuccinate synthase (ARGSS), EC 6.3.4.5
   L-Aspartate + ATP + L-Citrulline → AMP + N(omega)-(L-Arginino)succinate + H+ + Diphosphate  (cytosol)
   Genes: WP_041703468.1

4. Argininosuccinate lyase (ARGSL), EC 4.3.2.1
   N(omega)-(L-Arginino)succinate ⇌ L-Arginine + Fumarate  (cytosol)
   Genes: WP_012201014.1

5. Arginine decarboxylase (ARGDC), EC 4.1.1.19
   L-Arginine + H+ → Agmatine + CO2  (cytosol)
   Genes: WP_012201063.1

6. Agmatinase (AGMT), EC 3.5.3.11
   Agmatine + H2O → Putrescine + Urea  (cytosol)
   Genes: WP_012201061.1

7. Putrescine Transaminase (PTRCTA), EC 2.6.1.82
   2-Oxoglutarate + Putrescine → 4-Aminobutanal + L-Glutamate  (cytosol)

8. Aminobutyraldehyde dehydrogenase (ABUTD), EC 1.2.1.3
   4-Aminobutanal + H2O + NAD+ → 4-Aminobutanoate + 2 H+ + NADH  (cytosol)
   Genes: WP_012201049.1

9. 4-aminobutyrate transaminase (ABTA), EC 2.6.1.19
   4-Aminobutanoate + 2-Oxoglutarate → L-Glutamate + Succinic semialdehyde  (cytosol)
   Genes: WP_012199813.1

10. N-acetylglutamate synthase (ACGS), EC 2.3.1.1
   Acetyl-CoA + L-Glutamate → N-Acetyl-L-glutamate + CoA + H+  (cytosol)
   Genes: WP_012199971.1

11. Acetylglutamate kinase (ACGK), EC 2.7.2.8
   N-Acetyl-L-glutamate + ATP → N-Acetyl-L-glutamyl 5-phosphate + ADP  (cytosol)
   Genes: WP_012199972.1

12. N-acetyl-g-glutamyl-phosphate reductase (AGPR), EC 1.2.1.38
   N-Acetyl-L-glutamate 5-semialdehyde + NADP+ + Phosphate ⇌ N-Acetyl-L-glutamyl 5-phosphate + H+ + NADPH  (cytosol)
   Genes: WP_012199970.1

13. Acetylornithine transaminase (ACOTA), EC 2.6.1.11
   N2-Acetyl-L-ornithine + 2-Oxoglutarate ⇌ N-Acetyl-L-glutamate 5-semialdehyde + L-Glutamate  (cytosol)
   Genes: WP_012199973.1

14. N-acetylornithine deacetylase (NACODA)
   N-Acetyl-L-glutamate 5-semialdehyde + H2O → Acetate + L-Glutamate 5-semialdehyde  (cytosol)
   Genes: WP_012201610.1

15. L-glutamate 5-semialdehyde dehydratase (spontaneous) (G5SADs)
   L-Glutamate 5-semialdehyde → 1-Pyrroline-5-carboxylate + H+ + H2O  (cytosol)
   Genes: none (spontaneous)

16. Pyrroline-5-carboxylate reductase (P5CR), EC 1.5.1.2
   1-Pyrroline-5-carboxylate + 2 H+ + NADPH → NADP+ + L-Proline  (cytosol)
   Genes: WP_012200923.1 or WP_012201157.1

17. Pyrroline-5-carboxylate reductase(nadh) (P5CRx), EC 1.5.99.8
   1-Pyrroline-5-carboxylate + 2 H+ + NADH → NAD+ + L-Proline  (cytosol)
   Genes: WP_012201157.1

18. Glutamate 5-kinase (GLU5K), EC 2.7.2.11
   ATP + L-Glutamate → ADP + L-Glutamate 5-phosphate  (cytosol)
   Genes: WP_012200616.1

19. Glutamate-5-semialdehyde dehydrogenase (G5SD), EC 1.2.1.41
   L-Glutamate 5-phosphate + H+ + NADPH → L-Glutamate 5-semialdehyde + NADP+ + Phosphate  (cytosol)
   Genes: WP_012200613.1

20. 2-keto-4-methylthiobutyrate transamination (UNK3), EC 2.6.1.5, 2.6.1.57
   L-Glutamate + 2-keto-4-methylthiobutyrate → 2-Oxoglutarate + L-Methionine  (cytosol)
   Genes: WP_012198463.1

21. Ornithine transaminase (ORNTA), EC 2.6.1.13
   2-Oxoglutarate + Ornithine → L-Glutamate + L-Glutamate 5-semialdehyde  (cytosol)
   Genes: WP_012199973.1

22. Succinate-semialdehyde dehydrogenase (NAD) (SSALx), EC 1.2.1.24
   H2O + NAD+ + Succinic semialdehyde → 2 H+ + NADH + Succinate  (cytosol)
   Genes: WP_012200433.1

23. Succinate-semialdehyde dehydrogenase (NADP) (SSALy), EC 1.2.1.79
   H2O + NADP+ + Succinic semialdehyde → 2 H+ + NADPH + Succinate  (cytosol)
   Genes: WP_012200433.1

24. Spermidine synthase (SPMS), EC 2.5.1.16
   S-Adenosylmethioninamine + Putrescine → 5-Methylthioadenosine + H+ + Spermidine  (cytosol)
   Genes: WP_012201062.1

25. Methylthioadenosine nucleosidase (MTAN), EC 3.2.2.9
   5-Methylthioadenosine + H2O → 5-Methylthio-D-ribose + Adenine  (cytosol)
   Genes: WP_041703794.1

26. 5-methylthioribose kinase (MTRK), EC 2.7.1.100
   5-Methylthio-D-ribose + ATP → ADP + H+ + 5-Methylthio-5-deoxy-D-ribose 1-phosphate  (cytosol)

27. 5-methylthioribose-1-phosphate isomerase (MTRI), EC 5.3.1.23
   5-Methylthio-5-deoxy-D-ribose 1-phosphate ⇌ 5-Methylthio-5-deoxy-D-ribulose 1-phosphate  (cytosol)
   Genes: WP_012200055.1

28. 5-Methylthio-5-deoxy-D-ribulose 1-phosphate dehydratase (MDRPD), EC 4.2.1.109
   5-Methylthio-5-deoxy-D-ribulose 1-phosphate → H2O + 2,3-diketo-5-methylthio-1-phosphopentane  (cytosol)

29. 2,3-diketo-5-methylthio-1-phosphopentane degradation reaction (DKMPPD3)
   3 H2O + 2 NAD+ + 2,3-diketo-5-methylthio-1-phosphopentane → Formate + 4 H+ + 2 NADH + Phosphate + 2-keto-4-methylthiobutyrate  (cytosol)

30. Ornithine Decarboxylase (ORNDC), EC 4.1.1.17
   H+ + Ornithine → CO2 + Putrescine  (cytosol)
   Genes: WP_012201063.1

31. Adenosylmethionine decarboxylase (ADMDC), EC 4.1.1.50
   S-Adenosyl-L-methionine + H+ → S-Adenosylmethioninamine + CO2  (cytosol)